Organism: Schrenkiella parvula
Source: MapMan bin assignment (PLAZA 5.0)

Genes assigned to this bin (3):
- Sp1g23740
- Sp2g17000
- Sp6g06660

MapMan bin: Cell wall organisation > cellulose > cellulose synthase complex (CSC) > microtubule-dependent CSC insertion > regulatory protein (CMU)
Identifier: 21.1.1.4.3
Parent bin: Cell wall organisation > cellulose > cellulose synthase complex (CSC) > microtubule-dependent CSC insertion
